Organism: Pisum sativum
Source: MapMan bin assignment (PLAZA 5.0)

Genes assigned to this bin (1):
- Psat5g221760

MapMan bin: RNA biosynthesis > organelle machinery > RNA polymerase activities > plastid-encoded RNA polymerase (PEP) complex > essential co-factor components > component PAP10/TrxZ
Identifier: 15.6.1.2.2.10
Parent bin: RNA biosynthesis > organelle machinery > RNA polymerase activities > plastid-encoded RNA polymerase (PEP) complex > essential co-factor components
